Organism: Dyadobacter psychrophilus. Proteins placed by automatic annotation (unreviewed entries).

Sub-pathway: IMP from 5-formamido-1-(5-phospho-D-ribosyl)imidazole-4-carboxamide
Step 1 of 1: IMP cyclohydrolase (EC 3.5.4.10); phosphoribosylaminoimidazolecarboxamide formyltransferase (EC 2.1.2.3). Genes: purH (SAMN05660293_03432, A0A1T5FUM7)
  IMP + H2O = 5-formamido-1-(5-phospho-D-ribosyl)imidazole-4-carboxamide [RHEA:18445]
  (6R)-10-formyltetrahydrofolate + 5-amino-1-(5-phospho-beta-D-ribosyl)imidazole-4-carboxamide = 5-formamido-1-(5-phospho-D-ribosyl)imidazole-4-carboxamide + (6S)-5,6,7,8-tetrahydrofolate [RHEA:22192]

Sub-pathway: N(1)-(5-phospho-D-ribosyl)glycinamide from 5-phospho-alpha-D-ribose 1-diphosphate
Step 2 of 2: phosphoribosylamine--glycine ligase (EC 6.3.4.13). Genes: purD (SAMN05660293_04243, A0A1T5GQ40)
  5-phospho-beta-D-ribosylamine + glycine + ATP = N(1)-(5-phospho-beta-D-ribosyl)glycinamide + ADP + phosphate + H(+) [RHEA:17453]

Sub-pathway: N(2)-formyl-N(1)-(5-phospho-D-ribosyl)glycinamide from N(1)-(5-phospho-D-ribosyl)glycinamide (10-formyl THF route)
Step 1 of 1: phosphoribosylglycinamide formyltransferase 1 (EC 2.1.2.2). Genes: purN (SAMN05660293_00251, A0A1T5BD29)
  N(1)-(5-phospho-beta-D-ribosyl)glycinamide + (6R)-10-formyltetrahydrofolate = N(2)-formyl-N(1)-(5-phospho-beta-D-ribosyl)glycinamide + (6S)-5,6,7,8-tetrahydrofolate + H(+) [RHEA:15053]

Sub-pathway: 5-amino-1-(5-phospho-D-ribosyl)imidazole from N(2)-formyl-N(1)-(5-phospho-D-ribosyl)glycinamide
Step 1 of 2: phosphoribosylformylglycinamidine synthase (EC 6.3.5.3). Genes: purL (SAMN05660293_01637, A0A1T5DI92)
  N(2)-formyl-N(1)-(5-phospho-beta-D-ribosyl)glycinamide + L-glutamine + ATP + H2O = 2-formamido-N(1)-(5-O-phospho-beta-D-ribosyl)acetamidine + L-glutamate + ADP + phosphate + H(+) [RHEA:17129]
Step 2 of 2: phosphoribosylformylglycinamidine cyclo-ligase (EC 6.3.3.1). Genes: SAMN05660293_04769 (A0A1T5H2U4)
  2-formamido-N(1)-(5-O-phospho-beta-D-ribosyl)acetamidine + ATP = 5-amino-1-(5-phospho-beta-D-ribosyl)imidazole + ADP + phosphate + H(+) [RHEA:23032]

Sub-pathway: 5-amino-1-(5-phospho-D-ribosyl)imidazole-4-carboxylate from 5-amino-1-(5-phospho-D-ribosyl)imidazole (N5-CAIR route)
Step 1 of 2: 5-(carboxyamino)imidazole ribonucleotide synthase (EC 6.3.4.18). Genes: purK (SAMN05660293_02869, A0A1T5F887)
  5-amino-1-(5-phospho-beta-D-ribosyl)imidazole + hydrogencarbonate + ATP = 5-carboxyamino-1-(5-phospho-D-ribosyl)imidazole + ADP + phosphate + 2 H(+) [RHEA:19317]
Step 2 of 2: 5-(carboxyamino)imidazole ribonucleotide mutase (EC 5.4.99.18). Genes: purE (SAMN05660293_02870, A0A1T5F874)
  5-carboxyamino-1-(5-phospho-D-ribosyl)imidazole + H(+) = 5-amino-1-(5-phospho-D-ribosyl)imidazole-4-carboxylate [RHEA:13193]

Sub-pathway: 5-amino-1-(5-phospho-D-ribosyl)imidazole-4-carboxamide from 5-amino-1-(5-phospho-D-ribosyl)imidazole-4-carboxylate
Step 1 of 2: phosphoribosylaminoimidazolesuccinocarboxamide synthase (EC 6.3.2.6). Genes: purC (SAMN05660293_00341, A0A1T5BGZ2)
  5-amino-1-(5-phospho-D-ribosyl)imidazole-4-carboxylate + L-aspartate + ATP = (2S)-2-[5-amino-1-(5-phospho-beta-D-ribosyl)imidazole-4-carboxamido]succinate + ADP + phosphate + 2 H(+) [RHEA:22628]
Step 2 of 2: adenylosuccinate lyase (EC 4.3.2.2). Genes: SAMN05660293_04280 (A0A1T5GQW6)
  N(6)-(1,2-dicarboxyethyl)-AMP = fumarate + AMP [RHEA:16853]
  (2S)-2-[5-amino-1-(5-phospho-beta-D-ribosyl)imidazole-4-carboxamido]succinate = 5-amino-1-(5-phospho-beta-D-ribosyl)imidazole-4-carboxamide + fumarate [RHEA:23920]

Sub-pathway: formate from 10-formyl-5,6,7,8-tetrahydrofolate
Step 1 of 1: formyltetrahydrofolate deformylase (EC 3.5.1.10). Genes: purU (SAMN05660293_04333, A0A1T5GRJ1)
  (6R)-10-formyltetrahydrofolate + H2O = (6S)-5,6,7,8-tetrahydrofolate + formate + H(+) [RHEA:19833]

Pathway: IMP biosynthesis via de novo pathway (purine metabolism) in Dyadobacter psychrophilus.
